EMBL GEMs Pseudoclavibacter soli DSM 23366: Methionine Metabolism
Organism: Pseudoclavibacter soli DSM 23366
16 reactions and 12 genes.
The model file names no subsystems; reactions are grouped by the subsystem or pathway that their identifiers have in BiGG, VMH, KEGG or MetaCyc, so a group may be only a fragment of its pathway.

1. Homoserine O trans acetylase, EC 2.3.1.31
   Acetyl-CoA + L-Homoserine <=> CoA + O Acetyl L homoserine  (cytosol)
   Genes: WP_028245095.1 or WP_036962362.1 or WP_084626999.1

2. O acetylhomoserine  thiol  lyase, EC 2.5.1.49
   Hydrogen sulfide + O Acetyl L homoserine => Acetate + H+ + L-Homocysteine  (cytosol)
   Genes: WP_084626999.1

3. Adenosylhomocysteinase, EC 3.3.1.1
   S-Adenosyl-L-homocysteine + H2O <=> Adenosine + L-Homocysteine  (cytosol)
   Genes: WP_028244788.1

4. Cystathionine beta synthase, EC 4.2.1.22
   L-Homocysteine + L-Serine => L-Cystathionine + H2O  (cytosol)
   Genes: WP_051224973.1

5. Cystathionine b-lyase, EC 4.4.1.8
   L-Cystathionine + H2O => L-Homocysteine + Ammonium + Pyruvate  (cytosol)
   Genes: WP_028245213.1 or WP_028245849.1

6. Homocysteine S-methyltransferase, EC 2.1.1.10
   S-Adenosyl-L-methionine + L-Homocysteine => S-Adenosyl-L-homocysteine + H+ + L-Methionine  (cytosol)
   Genes: WP_051224133.1

7. Cytosine 5 methyltransferase, EC 2.1.1.37
   S-Adenosyl-L-methionine + Cytosine <=> S-Adenosyl-L-homocysteine + H+ + 5-Methylcytosine  (cytosol)

8. Methionine adenosyltransferase, EC 2.5.1.6
   ATP + H2O + L-Methionine => S-Adenosyl-L-methionine + Phosphate + Diphosphate  (cytosol)
   Genes: WP_028244557.1

9. Methionine oxidation (spontaneous)
   Hydrogen peroxide + L-Methionine => H2O + L-Methionine Sulfoxide  (cytosol)
   Genes: none (spontaneous)

10. L-methionine-S-oxide reductase, EC 1.8.4.14
   L-Methionine Sulfoxide + Reduced thioredoxin => H2O + L-Methionine + Oxidized thioredoxin  (cytosol)
   Genes: WP_028245001.1

11. Methionine oxidation 2 (spontaneous)
   Hydrogen peroxide + L-Methionine => H2O + L-methionine-R-sulfoxide  (cytosol)
   Genes: none (spontaneous)

12. L-methionine-R-sulfoxide reductase, EC 1.8.4.14
   L-methionine-R-sulfoxide + Reduced thioredoxin => H2O + L-Methionine + Oxidized thioredoxin  (cytosol)
   Genes: WP_028245001.1 or WP_036961494.1

13. Methionine synthase, EC 2.1.1.13
   5-Methyltetrahydrofolate + L-Homocysteine => H+ + L-Methionine + 5,6,7,8-Tetrahydrofolate  (cytosol)
   Genes: WP_028245670.1

14. Homoserine O-succinyltransferase, EC 2.3.1.46
   L-Homoserine + Succinyl-CoA => CoA + O-Succinyl-L-homoserine  (cytosol)
   Genes: WP_028245095.1

15. O-succinylhomoserine lyase (L-cysteine), EC 2.5.1.48
   L-Cysteine + O-Succinyl-L-homoserine => L-Cystathionine + H+ + Succinate  (cytosol)
   Genes: WP_084626999.1

16. O-succinylhomoserine lyase (H2S), EC 2.5.1.48
   Hydrogen sulfide + O-Succinyl-L-homoserine => H+ + L-Homocysteine + Succinate  (cytosol)
   Genes: WP_084626999.1

Genes: WP_028244788.1, WP_084626999.1, WP_028245213.1, WP_028245849.1, WP_051224973.1, WP_051224133.1, WP_028245095.1, WP_036962362.1, WP_028244557.1, WP_028245670.1, WP_028245001.1, WP_036961494.1